GMP biosynthesis in Bipolaris maydis ATCC 48331

Class: Purine metabolism. Proteins placed by automatic annotation (unreviewed entries).

Sub-pathway: GMP from XMP (L-Gln route)
Step 1 of 1: GMP synthase (glutamine-hydrolyzing) (EC 6.3.5.2). Genes: COCC4DRAFT_183781 (N4XCK5)
  XMP + L-glutamine + ATP + H2O = GMP + L-glutamate + AMP + diphosphate + 2 H(+) [RHEA:11680]
